# Cysteine and methionine metabolism - Halorhabdus utahensis
KEGG pathway hut00270
Organism: Halorhabdus utahensis (Prokaryotes > Archaea > Methanobacteriota > Halorhabdus)
Derived from the reference map by orthology, which does not show that the pathway is active here.
Only part of this genome's gene assignments is listed here.
Class: Metabolism > Amino acid metabolism

Methionine biosynthesis, aspartate => homoserine => methionine (module M00017, partly present)
(1) L-Aspartate => 4-Phospho-L-aspartate. ATP + L-Aspartate <=> ADP + 4-Phospho-L-aspartate (R00480, EC 2.7.2.4). Catalysed by aspartate kinase: Huta_1243.
(2) 4-Phospho-L-aspartate => L-Aspartate 4-semialdehyde. L-Aspartate 4-semialdehyde + Orthophosphate + NADP+ <=> 4-Phospho-L-aspartate + NADPH + H+ (R02291, EC 1.2.1.11). Catalysed by aspartate-semialdehyde dehydrogenase: Huta_0768.
(3) L-Aspartate 4-semialdehyde <=> L-Homoserine. L-Homoserine + NAD+ <=> L-Aspartate 4-semialdehyde + NADH + H+ (R01773, EC 1.1.1.3). Catalysed by homoserine dehydrogenase: Huta_0812. Alternatively: L-Homoserine + NADP+ <=> L-Aspartate 4-semialdehyde + NADPH + H+ (R01775, EC 1.1.1.3). Catalysed by homoserine dehydrogenase: Huta_0812.
(4) L-Homoserine <=> O-Succinyl-L-homoserine. Succinyl-CoA + L-Homoserine <=> CoA + O-Succinyl-L-homoserine (R01777, EC 2.3.1.46). Catalysed by homoserine O-acetyltransferase/O-succinyltransferase: Huta_2620.
(5) O-Succinyl-L-homoserine => L-Cystathionine. O-Succinyl-L-homoserine + L-Cysteine <=> L-Cystathionine + Succinate (R03260, EC 2.5.1.48). Catalysed by cystathionine gamma-synthase: Huta_0933.
(6) From the product of step 3: L-Homoserine => O-Phospho-L-homoserine. ATP + L-Homoserine <=> ADP + O-Phospho-L-homoserine (R01771, EC 2.7.1.39). Catalysed by homoserine kinase: Huta_0058.
(7) O-Phospho-L-homoserine => L-Cystathionine. Reaction R13363.
(8) L-Cystathionine => L-Homocysteine. Reaction R01286.
(9) L-Homocysteine => L-Methionine. 5-Methyltetrahydropteroyltri-L-glutamate + L-Homocysteine <=> Tetrahydropteroyltri-L-glutamate + L-Methionine (R04405, EC 2.1.1.14). Catalysed by 5-methyltetrahydropteroyltriglutamate--homocysteine methyltransferase: Huta_0079, Huta_0080.

Methionine degradation (module M00035, partly present)
(1) L-Methionine => S-Adenosyl-L-methionine. Orthophosphate + Diphosphate + S-Adenosyl-L-methionine <=> ATP + L-Methionine + H2O (R00177, EC 2.5.1.6). Catalysed by S-adenosylmethionine synthetase: Huta_0513.
(2) S-Adenosyl-L-methionine => S-Adenosyl-L-homocysteine. Reaction R04858.
(3) S-Adenosyl-L-homocysteine => L-Homocysteine. S-Adenosyl-L-homocysteine + H2O <=> Adenosine + L-Homocysteine (R00192, EC 3.13.2.1). Catalysed by adenosylhomocysteinase: Huta_1513.
(4) L-Serine + L-Homocysteine => L-Cystathionine. Reaction R01290.

Further reactions
L-Homocysteine => L-Cystathionine. O-Acetyl-L-serine + L-Homocysteine <=> L-Cystathionine + Acetate (R10305, EC 2.5.1.134). Catalysed by cystathionine beta-synthase (O-acetyl-L-serine): Huta_0932.
L-Serine <=> O-Acetyl-L-serine. L-Serine + Acetyl-CoA <=> O-Acetyl-L-serine + CoA (R00586, EC 2.3.1.30). Catalysed by serine O-acetyltransferase: Huta_0292.
5'-Methylthioadenosine => 5'-S-Methyl-5'-thioinosine. 5'-Methylthioadenosine + H2O <=> 5'-S-Methyl-5'-thioinosine + Ammonia (R09660, EC 3.5.4.31). Catalysed by 5-methylthioadenosine/S-adenosylhomocysteine deaminase: Huta_1515.
S-Inosyl-L-homocysteine => S-Adenosyl-L-homocysteine. S-Adenosyl-L-homocysteine + H2O <=> S-Inosyl-L-homocysteine + Ammonia (R00193, EC 3.5.4.28). Catalysed by 5-methylthioadenosine/S-adenosylhomocysteine deaminase: Huta_1515.
L-Homoserine => O-Acetyl-L-homoserine. Acetyl-CoA + L-Homoserine <=> CoA + O-Acetyl-L-homoserine (R01776, EC 2.3.1.31). Catalysed by homoserine O-acetyltransferase/O-succinyltransferase: Huta_2620.
O-Acetyl-L-homoserine => L-Homocysteine. O-Acetyl-L-homoserine + Thiosulfate + Thioredoxin + H+ <=> L-Homocysteine + Sulfite + Thioredoxin disulfide + Acetate (R02026). Catalysed by cystathionine gamma-synthase: Huta_0933.
O-Acetyl-L-homoserine => L-Cystathionine. O-Acetyl-L-homoserine + L-Cysteine <=> L-Cystathionine + Acetate (R03217, EC 2.5.1.48). Catalysed by cystathionine gamma-synthase: Huta_0933.
O-Succinyl-L-homoserine => 2-Oxobutanoate. O-Succinyl-L-homoserine + H2O <=> 2-Oxobutanoate + Succinate + Ammonia (R00999, EC 2.5.1.48). Catalysed by cystathionine gamma-synthase: Huta_0933.
2-Oxobutanoate <=> (S)-2-Aminobutanoate. (S)-2-Aminobutanoate + 2-Oxoglutarate <=> 2-Oxobutanoate + L-Glutamate (R10991, EC 2.6.1.42). Catalysed by branched-chain amino acid aminotransferase: Huta_2019.
O-Succinyl-L-homoserine => L-Homocysteine. O-Succinyl-L-homoserine + Hydrogen sulfide <=> L-Homocysteine + Succinate (R01288, EC 2.5.1.48). Catalysed by cystathionine gamma-synthase: Huta_0933.
3-Sulfino-L-alanine => 3-Sulfinylpyruvate. 3-Sulfino-L-alanine + 2-Oxoglutarate <=> 3-Sulfinylpyruvate + L-Glutamate (R02619, EC 2.6.1.1). Catalysed by aspartate aminotransferase: Huta_2538.
Mercaptopyruvate => 3-Mercaptolactate. 3-Mercaptolactate + NAD+ <=> Mercaptopyruvate + NADH + H+ (R03104, EC 1.1.1.27). Catalysed by L-lactate dehydrogenase: Huta_0463.
L-Cysteine <=> Mercaptopyruvate. L-Cysteine + 2-Oxoglutarate <=> Mercaptopyruvate + Glutamate (R00896, EC 2.6.1.1). Catalysed by aspartate aminotransferase: Huta_2538.
L-Cysteate <=> 3-Sulfopyruvate. L-Cysteate + 2-Oxoglutarate <=> 3-Sulfopyruvate + L-Glutamate (R02433, EC 2.6.1.1). Catalysed by aspartate aminotransferase: Huta_2538.

Modules complete in this genome
Cysteine biosynthesis, serine => cysteine (M00021)
